3-chlorocatechol degradation in Comamonas serinivorans

Class: Aromatic compound metabolism. Proteins placed by automatic annotation (unreviewed entries).

Other members. Genes: CCO03_07045 (A0A1Y0ETH5)
